Arginine biosynthesis in Emticicia oligotrophica DSM 17448

Genome GCF_000263195.1 (Bacteroidota); 10 of 12 orthologous groups present.

- ArgA, N-acetylglutamate synthase (COG1246; EC 2.3.1.1): EMTOL_RS01585 (WP_015027512.1, 150 aa), EMTOL_RS05610 (WP_015028305.1, 156 aa), EMTOL_RS05620 (WP_015028307.1, 163 aa), EMTOL_RS09245 (WP_015029013.1, 151 aa)
- ArgB, N-acetylglutamate kinase (COG0548; EC 2.7.2.8): EMTOL_RS05420 (WP_015028267.1, 260 aa)
- ArgC, N-acetyl-gamma-glutamylphosphate reductase (COG0002; EC 1.2.1.38): EMTOL_RS07475 (WP_041693987.1, 322 aa)
- ArgD, Acetylornithine aminotransferase (COG4992; EC 2.6.1.11;EC 2.6.1.17): EMTOL_RS04115 (WP_015028007.1, 412 aa), EMTOL_RS07200 (WP_085938386.1, 376 aa), EMTOL_RS18530 (WP_015030858.1, 389 aa)
- ArgE, Acetylornithine deacetylase (COG0624; EC 3.5.1.16): EMTOL_RS03170 (WP_015027821.1, 508 aa), EMTOL_RS03710 (WP_015027927.1, 437 aa), EMTOL_RS05425 (WP_015028268.1, 359 aa), EMTOL_RS06360 (WP_015028447.1, 459 aa), EMTOL_RS14340 (WP_015030025.1, 432 aa)
- CarA, Carbamoylphosphate synthase small subunit (COG0505; EC 6.3.5.5): EMTOL_RS13935 (WP_015029949.1, 366 aa)
- CarB, Carbamoylphosphate synthase large subunit (COG0458; EC 6.3.5.5): EMTOL_RS00510 (WP_015027294.1, 947 aa)
- ArgF, Ornithine carbamoyltransferase (COG0078; EC 2.1.3.3): EMTOL_RS09845 (WP_015029133.1, 314 aa)
- ArgG, Argininosuccinate synthase (COG0137; EC 6.3.4.5): EMTOL_RS06565 (WP_015028488.1, 398 aa)
- ArgH, Argininosuccinate lyase (COG0165; EC 4.3.2.1): EMTOL_RS11685 (WP_015029495.1, 451 aa)
Not found in this genome: ArgJ (COG1364), ArgD (COG0160)
